Organism: Colletotrichum plurivorum. Proteins placed by automatic annotation (unreviewed entries).

Other members. Genes: CPLU01_15127 (A0A8H6MX09), CPLU01_00607 (A0A8H6U613)

Pathway: protein neddylation (protein modification) in Colletotrichum plurivorum.
